Target: CALML6
Organism: Homo sapiens
Evidence: text mining, prediction, high-throughput screens or automatic expansion of pathway diagrams; not curated as such by hand
Identifier: Q8TD86
Protein name: Calmodulin-like protein 6

Text-mined or predicted regulation:
- CTCF (Transcriptional repressor CTCF) regulates transcription of CALML6 [PAZAR, DoRothEA confidence D; PMID 20219941, 21795385]
- E2F1 (Transcription factor E2F1) regulates transcription of CALML6 [PAZAR, DoRothEA confidence D; PMID 21310950]
- HNF4A (Hepatocyte nuclear factor 4-alpha) regulates transcription of CALML6 [PAZAR, DoRothEA confidence D; PMID 21646355]
- MITF (Microphthalmia-associated transcription factor) regulates transcription of CALML6 [PAZAR, DoRothEA confidence D; PMID 21258399]
- Transcription factors without a cited paper, each regulates transcription of CALML6: ESR1, TFAP2C [PAZAR, DoRothEA confidence D]